DNA damage response > homologous recombination repair (HR) > BRCA1-BARD1 DNA-damage response heterodimer
Tarenaya hassleriana, MapMan bin assignment (PLAZA 5.0)

Identifier: 14.3.1
Parent bin: DNA damage response > homologous recombination repair (HR)
Child terms with annotated genes: DNA damage response > homologous recombination repair (HR) > BRCA1-BARD1 DNA-damage response heterodimer > component BRCA1/BARD1 (3)

DNA damage response > homologous recombination repair (HR) > BRCA1-BARD1 DNA-damage response heterodimer > component BRCA1/BARD1 (3):
- THA.LOC104812328
- THA.LOC104801137
- THA.LOC104810458
